Organism: Rhodobacter sphaeroides 2.4.1
Source: GCF_000012905Cyc 28.1 (computationally predicted pathway/genome database)

Reactions in order:
1. (2Z)-2-hydroxypenta-2,4-dienoate + H2O => (S)-4-hydroxy-2-oxopentanoate (EC 4.2.1.80)
   enzyme: 2-keto-4-pentenoate hydratase/2-oxohepta-3-ene-1 7-dioic acid hydratase, encoded by RSP_0173
2. (S)-4-hydroxy-2-oxopentanoate => acetaldehyde + pyruvate (EC 4.1.3.39)
   no enzyme is linked to this step in the database
3. acetaldehyde + coenzyme A + NAD+ <=> acetyl-CoA + NADH + H+ (EC 1.2.1.10)
   no enzyme is linked to this step in the database

Genes (1): RSP_0173

This is the pathway 2-hydroxypenta-2,4-dienoate degradation

Identifier: PWY-5162
Synonyms: 2-oxopent-4-enoate degradation; 2-ketopentenoate degradation; 2-oxopentenoate degradation; (2Z)-2-hydroxypenta-2,4-dienoate degradation
Pathway class: Carboxylic Acid Degradation
Part of: catechol degradation I (meta-cleavage pathway); toluene degradation II (aerobic) (via 4-methylcatechol); catechol degradation II (meta-cleavage pathway)
Evidence: computational
